Basal transcription factors - Cavenderia fasciculata (cellular slime mold)
KEGG pathway dfa03022
Organism: Cavenderia fasciculata (cellular slime mold) (Eukaryotes > Protists > Amoebozoa > Dictyostelia)
The steps and any description are KEGG's general ones. This genome's genes are matched to them by orthology.
Class: Genetic Information Processing > Transcription

## Genes
- gtf2a1 (DFA_00873): transcription factor IIA [K03122]
- gtf2a2 (DFA_03862): transcription initiation factor IIA gamma chain [K03123]
- gtf2b (DFA_11544): transcription initiation factor IIB [K03124]
- tbpA (DFA_02538): TATA-binding protein [K03120]
- taf1 (DFA_07775): putative protein serine/threonine kinase [K03125; EC 2.3.1.48, 2.7.11.1]
- DFA_05290: hypothetical protein [K03128]
- DFA_01294: hypothetical protein [K14649]
- DFA_08556: hypothetical protein [K03134]
- taf5 (DFA_00597): transcription initiation factor TFIID subunit [K03130]
- DFA_07255: hypothetical protein [K03129]
- taf6 (DFA_01974): TATA-binding protein-associated-factor [K03131]
- taf9 (DFA_11816): transcription initiation factor TFIID subunit [K03133]
- taf11 (DFA_11499): transcription initiation factor TFIID subunit [K03135]
- taf13 (DFA_10445): transcription initiation factor TFIID subunit [K03127]
- DFA_10469: RNA-binding region RNP-1 domain-containing protein [K14651]
- gtf2e1-1 (DFA_10919): transcription factor IIE [K03136]
- gtf2e2 (DFA_10923): transcription initiation factor IIE2 [K03137]
- gtf2f1 (DFA_03367): transcription initiation factor IIF subunit alpha [K03138]
- gtf2f2 (DFA_05070): TFIIF subunit [K03139; EC 5.6.2.-]
- gtf2h1 (DFA_02968): general transcription factor IIH component [K03141]
- gtf2h2 (DFA_04777): TFIIH subunit [K03142]
- gtf2h3 (DFA_04918): general transcription factor IIH [K03143]
- gtf2h4 (DFA_01523): general transcription factor IIH [K03144]
- repB (DFA_12137): transcription factor IIH subunit [K10843; EC 5.6.2.4]
- repD (DFA_07199): transcription factor IIH component [K10844; EC 5.6.2.3]
- cdk7 (DFA_01639): p34-cdc2 protein [K02202; EC 2.7.11.22, 2.7.11.23]
- mnat1 (DFA_02507): CDK-activating kinase assembly factor MAT1 [K10842]
